Clusters of the STRING functional association network
Organism: Stutzerimonas balearica DSM 6083

Mixed, incl. 4Fe-4S dicluster domain, and Oxidoreductase activity, acting on CH or CH2 groups, quinone or similar compound as acceptor: AJE16028.1, AJE16029.1, AJE16030.1, AJE16031.1, AJE17389.1
Mixed, incl. Cytochrome c, and Respiratory chain complex IV: AJE13739.1, AJE13925.1, AJE15008.1, AJE15009.1, AJE15010.1, AJE15011.1, AJE15012.1, AJE15013.1, AJE15014.1, AJE15015.1, AJE15016.1, AJE15017.1, AJE15018.1, AJE15019.1, AJE15020.1, AJE17422.1, AJE16637.1, AJE16700.1
Mixed, incl. Cytochrome-c oxidase activity, and N-terminal domain of cytochrome oxidase-cbb3, FixP: AJE15008.1, AJE15009.1, AJE15010.1, AJE15011.1, AJE15012.1, AJE15013.1, AJE15014.1, AJE15015.1, AJE15016.1, AJE15017.1, AJE15018.1, AJE15019.1, AJE16637.1
Respiratory chain complex IV, and N-terminal domain of cytochrome oxidase-cbb3, FixP: AJE15013.1, AJE15015.1, AJE15016.1, AJE15017.1, AJE15018.1, AJE15019.1, AJE16637.1
Cation:cation antiporter activity, and Na+/H+ ion antiporter subunit: AJE13830.1, AJE13831.1, AJE13832.1, AJE13833.1, AJE13834.1, AJE13835.1, AJE13836.1, AJE15910.1, AJE15911.1, AJE15912.1, AJE15913.1, AJE15914.1, AJE15915.1
Mixed, incl. Na+/H+ antiporter subunit, and Na+/H+ ion antiporter subunit: AJE13830.1, AJE13831.1, AJE13832.1, AJE13833.1, AJE13834.1
Sodium:proton antiporter activity: AJE15910.1, AJE15911.1, AJE15912.1, AJE15914.1, AJE15915.1
Mixed, incl. Regulation of oxidoreductase activity, and Methyladenine glycosylase: AJE14731.1, AJE14732.1, AJE14733.1, AJE15003.1, AJE15005.1, AJE15184.1
Mixed, incl. Heme binding, and Peptidase family U32: AJE13763.1, AJE13955.1, AJE14289.1, AJE14290.1, AJE14291.1, AJE14292.1, AJE14293.1, AJE14294.1, AJE14295.1, AJE14296.1, AJE14297.1, AJE14298.1, AJE14299.1, AJE14300.1, AJE14301.1, AJE14302.1, AJE14311.1, AJE14312.1, AJE14313.1, AJE14385.1, msrQ, AJE15145.1, AJE15146.1, AJE15147.1, AJE15148.1, AJE15359.1, AJE15843.1, AJE16621.1, AJE16622.1, AJE16623.1, AJE16624.1, AJE16625.1, AJE16626.1, AJE16627.1, AJE16628.1, AJE16629.1, AJE16631.1, AJE16632.1, AJE16634.1, AJE16642.1, AJE16643.1, AJE16644.1, AJE16645.1, nosZ, AJE16647.1, AJE16811.1, AJE17187.1, AJE17188.1
Mixed, incl. Oxidoreductase activity, acting on other nitrogenous compounds as donors, cytochrome as acceptor, and Modulation by Mtb of host immune system: AJE13763.1, AJE14311.1, AJE14312.1, AJE14313.1, AJE14385.1, msrQ, AJE15145.1, AJE15146.1, AJE15147.1, AJE15148.1, AJE15359.1, AJE16621.1, AJE16622.1, AJE16623.1, AJE16624.1, AJE16625.1, AJE16626.1, AJE16627.1, AJE16628.1, AJE16629.1, AJE16631.1, AJE16632.1, AJE16634.1, AJE16642.1, AJE16643.1, AJE16644.1, AJE16645.1, nosZ, AJE16647.1
Mixed, incl. Oxidoreductase activity, acting on other nitrogenous compounds as donors, cytochrome as acceptor, and Modulation by Mtb of host immune system: AJE14311.1, AJE14312.1, AJE14313.1, AJE15145.1, AJE15146.1, AJE15147.1, AJE15148.1, AJE16621.1, AJE16622.1, AJE16623.1, AJE16624.1, AJE16625.1, AJE16626.1, AJE16628.1, AJE16629.1, AJE16632.1, AJE16634.1, AJE16642.1, AJE16643.1, AJE16644.1, AJE16645.1, nosZ, AJE16647.1
Mixed, incl. Oxidoreductase activity, acting on other nitrogenous compounds as donors, cytochrome as acceptor, and CbbQ/NirQ/NorQ C-terminal: AJE14311.1, AJE14312.1, AJE14313.1, AJE15145.1, AJE15146.1, AJE15147.1, AJE15148.1, AJE16628.1, AJE16629.1, AJE16642.1, AJE16643.1, AJE16644.1, AJE16645.1, nosZ, AJE16647.1
Oxidoreductase activity, acting on other nitrogenous compounds as donors, cytochrome as acceptor, and Cytochrome c: AJE14311.1, AJE14312.1, AJE15145.1, AJE15146.1, AJE16628.1
Mixed, incl. ABC-2 family transporter protein, and Calcium: AJE16642.1, AJE16643.1, AJE16644.1, AJE16645.1, nosZ, AJE16647.1
Modulation by Mtb of host immune system, and Cytochrome D1 heme domain: AJE16621.1, AJE16622.1, AJE16623.1, AJE16624.1, AJE16625.1, AJE16626.1
Protein repair, and Cache is an extracellular domain that is predicted to have a role in small-molecule recognition in a wide range of proteins, including the animal dihydropyridine-sensitive voltage-gated Ca2+ channel: AJE13763.1, AJE14385.1, msrQ, AJE15359.1, AJE16627.1
Mixed, incl. Peptidase family U32, and Oxidoreductase activity, acting on CH or CH2 groups, disulfide as acceptor: AJE13955.1, AJE14289.1, AJE14290.1, AJE14291.1, AJE14292.1, AJE14293.1, AJE14294.1, AJE14295.1, AJE14296.1, AJE14297.1, AJE14298.1, AJE14299.1, AJE14300.1, AJE14301.1, AJE14302.1, AJE15843.1, AJE16811.1, AJE17187.1, AJE17188.1
Mixed, incl. Peptidase family U32, and Ribonucleoside-triphosphate reductase activity: AJE14295.1, AJE14296.1, AJE14297.1, AJE14298.1, AJE14299.1, AJE14300.1, AJE14301.1, AJE14302.1, AJE15843.1, AJE17187.1, AJE17188.1
Peptidase family U32, and Protein of unknown function (DUF465): AJE14295.1, AJE14296.1, AJE14297.1, AJE15843.1, AJE17187.1, AJE17188.1
Ribonucleoside-triphosphate reductase activity, and Radical SAM superfamily: AJE14298.1, AJE14299.1, AJE14300.1, AJE14301.1, AJE14302.1
Mixed, incl. Response to nitric oxide, and Transcription regulator complex: AJE14289.1, AJE14290.1, AJE14291.1, AJE14293.1, AJE14294.1
Aminoacyl-tRNA biosynthesis: argS, ileS, gluQ, valS, lysS, alaS, glnS, serS, pheT, pheS, thrS, gltX, aspS, proS, metG, gatC, gatA, gatB, tyrS, leuS, trmB
Mixed, incl. Prosthetic group metabolic process, and Nitrate metabolic process: AJE17340.1, AJE13880.1, AJE13881.1, AJE14174.1, AJE14175.1, narZ, narH, AJE14178.1, AJE14179.1, AJE14180.1, moaA, AJE14182.1, AJE14183.1, AJE14371.1, AJE14450.1, AJE14657.1, AJE14719.1, AJE14720.1, napA, napD, AJE14723.1, AJE14724.1, moaA-2, AJE15355.1, AJE15356.1, AJE15357.1, AJE15358.1, mobA, AJE15601.1, AJE15602.1, AJE15603.1, AJE15604.1, AJE15605.1, AJE16157.1, AJE16377.1, AJE16378.1, moaC, AJE16951.1, AJE16983.1, fdhD
Mixed, incl. Nitrate metabolic process, and Alkane catabolic process: AJE13880.1, AJE13881.1, AJE14174.1, AJE14175.1, narZ, narH, AJE14178.1, AJE14179.1, AJE14180.1, AJE14371.1, AJE14719.1, AJE14720.1, napA, napD, AJE14723.1, AJE14724.1, AJE15355.1, AJE15356.1, AJE15357.1, AJE15358.1, AJE15601.1, AJE15602.1, AJE15603.1, AJE15604.1, AJE15605.1, AJE16951.1, AJE16983.1
Mixed, incl. Nitrate metabolic process, and Alkane catabolic process: AJE13880.1, AJE13881.1, AJE14174.1, AJE14175.1, narZ, narH, AJE14178.1, AJE14179.1, AJE14180.1, AJE14371.1, AJE14719.1, AJE14720.1, napA, napD, AJE14723.1, AJE14724.1, AJE15355.1, AJE15356.1, AJE15602.1, AJE15604.1, AJE15605.1, AJE16951.1
Nitrate metabolic process, and Nitrogen fixation: AJE14174.1, AJE14175.1, narZ, narH, AJE14178.1, AJE14179.1, AJE14180.1, AJE15355.1, AJE15356.1, AJE15602.1, AJE15604.1, AJE15605.1, AJE16951.1
Nitrate reductase complex, and Nitrate import: AJE14175.1, narZ, narH, AJE14178.1, AJE14179.1
Aminoacyl-tRNA synthetase: argS, ileS, gluQ, valS, lysS, alaS, pheT, pheS, thrS, gltX, aspS, proS, metG, tyrS, leuS
Nitrite reductase [NAD(P)H] activity, and Nitrate import: AJE15355.1, AJE15356.1, AJE15602.1, AJE15604.1, AJE15605.1
Mixed, incl. Signal sequence binding, and Nitrate assimilation: AJE14719.1, AJE14720.1, napA, napD, AJE14723.1
Serine/threonine phosphatases, family 2C, catalytic domain, and Protoglobin: AJE15357.1, AJE15358.1, AJE15601.1, AJE15603.1, AJE16983.1
Prosthetic group metabolic process: moaA, AJE14182.1, AJE14183.1, AJE14450.1, moaA-2, mobA, AJE16157.1, AJE16377.1, AJE16378.1, moaC
Molybdenum cofactor biosynthesis: moaA, AJE14182.1, AJE14183.1, moaA-2, moaC
tRNA synthetases class I (M), and arginyl-tRNA aminoacylation: argS, ileS, proS, metG, leuS
Mixed, incl. Porphyrin and chlorophyll metabolism, and Sulfur metabolism: hemF, AJE13819.1, AJE13820.1, AJE13957.1, AJE13958.1, hemC, AJE13960.1, AJE13961.1, AJE13962.1, dsbB, AJE13974.1, ppk, AJE13976.1, hemE, glpE, AJE14137.1, AJE14238.1, mscL, hemA, AJE14587.1, AJE14588.1, AJE14589.1, AJE14590.1, AJE14591.1, AJE14748.1, AJE15006.1, AJE15030.1, AJE15096.1, AJE15179.1, AJE15210.1, AJE15211.1, hemH, AJE15360.1, cysG, AJE15512.1, AJE15606.1, AJE16019.1, AJE16020.1, AJE16021.1, AJE16022.1, AJE16023.1, cysA, cysC, cysD, AJE16633.1, AJE16695.1, AJE16806.1, hemL, AJE16891.1, cysQ, AJE17125.1, AJE17126.1
Porphyrin and chlorophyll metabolism, and Sulfur metabolism: hemF, AJE13819.1, AJE13820.1, AJE13957.1, AJE13958.1, hemC, AJE13960.1, AJE13961.1, AJE13962.1, dsbB, AJE13974.1, hemE, glpE, hemA, AJE14748.1, AJE15006.1, AJE15030.1, AJE15096.1, AJE15179.1, AJE15210.1, AJE15211.1, hemH, AJE15360.1, cysG, AJE15606.1, AJE16019.1, AJE16020.1, AJE16021.1, AJE16022.1, AJE16023.1, cysA, cysC, cysD, AJE16633.1, AJE16695.1, AJE16806.1, hemL, AJE16891.1, cysQ
Porphyrin and chlorophyll metabolism: hemF, AJE13957.1, AJE13958.1, hemC, AJE13960.1, AJE13961.1, AJE13962.1, dsbB, AJE13974.1, hemE, hemA, AJE15006.1, AJE15030.1, AJE15179.1, hemH, AJE15360.1, cysG, AJE15606.1, AJE16633.1, AJE16695.1, AJE16806.1, hemL
Protoporphyrinogen IX metabolic process, and Siroheme metabolic process: hemF, hemC, AJE13960.1, AJE13974.1, hemE, hemA, AJE15006.1, AJE15030.1, AJE15179.1, hemH, AJE15360.1, cysG, AJE15606.1, AJE16633.1, AJE16695.1, AJE16806.1, hemL
Siroheme metabolic process, and Peptidyl-cysteine modification: hemC, AJE13960.1, cysG, AJE15606.1, AJE16633.1
Coproporphyrinogen oxidase activity: hemF, hemE, AJE15006.1, AJE15179.1, AJE15360.1
